# Lipid metabolism > lipid degradation > glycerol metabolism > glycerol kinase

Organism: Malus domestica
Source: MapMan bin assignment (PLAZA 5.0)

Genes assigned to this bin (2):
- MD17G1215600
- MD09G1222300

Identifier: 5.7.4.2
Parent bin: Lipid metabolism > lipid degradation > glycerol metabolism
